MapMan bin: Protein biosynthesis > translation initiation > pre-initiation complex (PIC) > eIF2B eIF2-GDP recycling complex
Species: Arabidopsis thaliana
Database: MapMan bin assignment (Mercator4 X4, Ensembl Plants 39)
Identifier: 17.3.1.5
Parent bin: Protein biosynthesis > translation initiation > pre-initiation complex (PIC)
Child terms with annotated genes: Protein biosynthesis > translation initiation > pre-initiation complex (PIC) > eIF2B eIF2-GDP recycling complex > eIF2B-alpha (3); Protein biosynthesis > translation initiation > pre-initiation complex (PIC) > eIF2B eIF2-GDP recycling complex > eIF2B-beta (1); Protein biosynthesis > translation initiation > pre-initiation complex (PIC) > eIF2B eIF2-GDP recycling complex > eIF2B-delta (2); Protein biosynthesis > translation initiation > pre-initiation complex (PIC) > eIF2B eIF2-GDP recycling complex > eIF2B-epsilon (3)

Protein biosynthesis > translation initiation > pre-initiation complex (PIC) > eIF2B eIF2-GDP recycling complex > eIF2B-alpha (3):
- AT1G53880 (translation initiation factor eIF-2B subunit alpha)
- AT1G53900 (Eukaryotic translation initiation factor 2B (eIF-2B) family protein)
- AT1G72340 (NagB/RpiA/CoA transferase-like superfamily protein)

Protein biosynthesis > translation initiation > pre-initiation complex (PIC) > eIF2B eIF2-GDP recycling complex > eIF2B-beta (1):
AT3G07300

Protein biosynthesis > translation initiation > pre-initiation complex (PIC) > eIF2B eIF2-GDP recycling complex > eIF2B-delta (2):
- AT1G48970 (NagB/RpiA/CoA transferase-like superfamily protein)
- AT2G44070 (NagB/RpiA/CoA transferase-like superfamily protein)

Protein biosynthesis > translation initiation > pre-initiation complex (PIC) > eIF2B eIF2-GDP recycling complex > eIF2B-epsilon (3):
- AT2G34970 (Trimeric LpxA-like enzyme)
- AT4G18300 (Trimeric LpxA-like enzyme)
- AT3G02270 (Trimeric LpxA-like enzyme)
